A KEGG organism pathway
Organism: Pteropus vampyrus (large flying fox) (Eukaryotes > Animals > Mammals > Chiroptera)
Genes are placed on KEGG's reference pathway by orthology. The organism may not use every step.

Interactions and regulation (reference wiring, genes placed by orthology):
- Key: -> activation, -| inhibition, => induced expression, =| repressed expression, --- binding, -+- dissociation, ..> indirect effect, -/- lost interaction, ... state change.
- BRAF -> MAP2K1/MAP2K2 (phosphorylation)
- MAP2K1/MAP2K2 -> MAPK1/MAPK3 (phosphorylation)
- MAPK1/MAPK3 => 105307128 [CCND1]; CDK4
- EGF group (EGF, FGF1, FGF7, FGF9, FGF5, FGF6, FGF20, FGF17, FGF18, FGF10, FGF22, FGF8, FGF16, FGF4, FGF21, FGF23, PDGFA, PDGFB, PDGFC, PDGFD, IGF1, HGF, 105309888 [FGF], 105307123 [FGF19], 105307127 [FGF19]) -> FGFR1 group (FGFR1, PDGFRA, IGF1R, PDGFRB, MET, 105306141 [EGFR])
- FGFR1 group -> HRAS/KRAS/NRAS
- HRAS/KRAS/NRAS -> BRAF/RAF1/ARAF; PIK3CD group (PIK3CD, PIK3CA, PIK3CB, PIK3R2, PIK3R1, 105297140 [PIK3R1_2_3])
- PIK3CD group -> AKT3/AKT1/105300159 [AKT] via Phosphatidylinositol-3,4,5-trisphosphate
- AKT3/AKT1/105300159 [AKT] -| BAD
- BRAF/RAF1/ARAF -> MAP2K1/MAP2K2 (phosphorylation)
- PTEN -/- Phosphatidylinositol-3,4,5-trisphosphate
- MDM2 -| TP53
- TP53 => CDKN1A
- CDKN1A -| the complex of CDK4/CDK6 + 105307128 [CCND1]
- the complex of CDK4/CDK6 + 105307128 [CCND1] phosphorylates RB1
- NRAS -> BRAF/RAF1/ARAF; PIK3CD group
- TP53 -/- CDKN1A; GADD45A/GADD45G/GADD45B; BAX; 105301000 [BAK]/111728746 [BAK]; DDB2; POLK
- E2F1/E2F2/E2F3 -+- RB1

Genes:
- PIK3CD (105307215): phosphatidylinositol 4,5-bisphosphate 3-kinase catalytic subunit delta isoform isoform X1 [K00922; EC 2.7.1.153]
- PIK3CA (105307575): phosphatidylinositol 4,5-bisphosphate 3-kinase catalytic subunit alpha isoform [K00922; EC 2.7.1.153]
- PIK3CB (105308956): phosphatidylinositol 4,5-bisphosphate 3-kinase catalytic subunit beta isoform isoform X2 [K00922; EC 2.7.1.153]
- PTEN (105293112): phosphatidylinositol 3,4,5-trisphosphate 3-phosphatase and dual-specificity protein phosphatase PTEN isoform X2 [K01110; EC 3.1.3.16, 3.1.3.48, 3.1.3.67]
- CDK4 (105307393): cyclin-dependent kinase 4 isoform X2 [K02089; EC 2.7.11.22]
- CDK6 (105294446): cyclin-dependent kinase 6 isoform X1 [K02091; EC 2.7.11.22]
- BAD (105297848): bcl2-associated agonist of cell death [K02158]
- BAX (105301762): apoptosis regulator BAX isoform X1 [K02159]
- PIK3R2 (105296605): phosphatidylinositol 3-kinase regulatory subunit beta [K02649]
- 105297140: phosphatidylinositol 3-kinase regulatory subunit gamma isoform X1 [K02649]
- PIK3R1 (105299371): phosphatidylinositol 3-kinase regulatory subunit alpha isoform X3 [K02649]
- HRAS (105305933): GTPase HRas isoform X1 [K02833]
- POLK (105302177): DNA polymerase kappa isoform X1 [K03511; EC 2.7.7.7]
- EGF (105293045): LOW QUALITY PROTEIN: pro-epidermal growth factor [K04357]
- FGF7 (105288737): fibroblast growth factor 7 [K04358]
- FGF9 (105292122): fibroblast growth factor 9 [K04358]
- FGF5 (105292386): fibroblast growth factor 5 [K04358]
- FGF6 (105293259): fibroblast growth factor 6 [K04358]
- FGF20 (105295548): fibroblast growth factor 20 [K04358]
- FGF17 (105296547): fibroblast growth factor 17 isoform X1 [K04358]
- FGF18 (105299317): fibroblast growth factor 18 [K04358]
- FGF10 (105301286): fibroblast growth factor 10 [K04358]
- FGF22 (105302250): fibroblast growth factor 22 [K04358]
- FGF8 (105304647): fibroblast growth factor 8 isoform X1 [K04358]
- FGF16 (105308889): fibroblast growth factor 16 [K04358]
- 105309888: fibroblast growth factor [K04358]
- FGF4 (105311363): fibroblast growth factor 4 [K04358]
- PDGFA (105294593): platelet-derived growth factor subunit A [K04359]
- 105306141: epidermal growth factor receptor-like [K04361; EC 2.7.10.1]
- FGFR1 (105300315): fibroblast growth factor receptor 1 isoform X1 [K04362; EC 2.7.10.1]
- PDGFRA (105293808): platelet-derived growth factor receptor alpha [K04363; EC 2.7.10.1]
- BRAF (105291659): serine/threonine-protein kinase B-raf isoform X1 [K04365; EC 2.7.11.1]
- RAF1 (105299021): RAF proto-oncogene serine/threonine-protein kinase isoform X1 [K04366; EC 2.7.11.1]
- MAP2K1 (105309827): dual specificity mitogen-activated protein kinase kinase 1 isoform X1 [K04368; EC 2.7.12.2]
- MAP2K2 (105306744): dual specificity mitogen-activated protein kinase kinase 2 [K04369; EC 2.7.12.2]
- MAPK1 (105289326): mitogen-activated protein kinase 1 isoform X2 [K04371; EC 2.7.11.24]
- MAPK3 (105304566): mitogen-activated protein kinase 3 isoform X1 [K04371; EC 2.7.11.24]
- GADD45A (105295887): growth arrest and DNA damage-inducible protein GADD45 alpha [K04402]
- GADD45G (105300252): growth arrest and DNA damage-inducible protein GADD45 gamma [K04402]
- GADD45B (105300424): growth arrest and DNA damage-inducible protein GADD45 beta [K04402]
- TP53 (105291226): cellular tumor antigen p53 isoform X1 [K04451]
- AKT3 (105298702): RAC-gamma serine/threonine-protein kinase isoform X1 [K04456; EC 2.7.11.1]
- 105300159: RAC-beta serine/threonine-protein kinase isoform X2 [K04456; EC 2.7.11.1]
- AKT1 (105303899): RAC-alpha serine/threonine-protein kinase [K04456; EC 2.7.11.1]
- 105307128: G1/S-specific cyclin-D1 [K04503]
- IGF1R (105290270): insulin-like growth factor 1 receptor [K05087; EC 2.7.10.1]
- PDGFRB (105299436): platelet-derived growth factor receptor beta isoform X1 [K05089; EC 2.7.10.1]
- MET (105300269): hepatocyte growth factor receptor isoform X1 [K05099; EC 2.7.10.1]
- PDGFC (105292199): platelet-derived growth factor C isoform X1 [K05450]
- PDGFD (105297442): platelet-derived growth factor D isoform X1 [K05450]
- IGF1 (105310714): insulin-like growth factor I isoform X3 [K05459]
- HGF (105295521): hepatocyte growth factor isoform X1 [K05460]
- CDH1 (105305756): cadherin-1 isoform X1 [K05689]
- RB1 (105300023): retinoblastoma-associated protein [K06618]
- E2F3 (105293923): transcription factor E2F3 isoform X1 [K06620]
- CDKN1A (105288383): cyclin-dependent kinase inhibitor 1 [K06625]
- MDM2 (105301329): E3 ubiquitin-protein ligase Mdm2 [K06643; EC 2.3.2.27]
- KRAS (105294059): GTPase KRas isoform X2 [K07827]
- NRAS (105296550): GTPase NRas isoform X1 [K07828]
- ARAF (105305459): serine/threonine-protein kinase A-Raf isoform X8 [K08845; EC 2.7.11.1]
- E2F2 (105290449): transcription factor E2F2 isoform X1 [K09389]
- MITF (105291003): microphthalmia-associated transcription factor isoform X1 [K09455]
- DDB2 (105290030): DNA damage-binding protein 2 isoform X1 [K10140]
- 105301000: bcl-2 homologous antagonist/killer [K14021]
- 111728746: bcl-2 homologous antagonist/killer-like [K14021]
- PDGFB (105298078): platelet-derived growth factor subunit B isoform X1 [K17386]
- E2F1 (105304277): transcription factor E2F1 [K17454]
- FGF1 (105297044): fibroblast growth factor 1 isoform X1 [K18496]
- FGF23 (105293279): fibroblast growth factor 23 [K22428]
- FGF21 (105301799): fibroblast growth factor 21 [K22429]
- 105307123: fibroblast growth factor 19 [K22603]
- 105307127: fibroblast growth factor 19 [K22603]

This pathway is Melanoma - Pteropus vampyrus (large flying fox).
KEGG pathway pvp05218
Class: Human Diseases > Cancer: specific types
